Galactose metabolism - Collimonas arenae
KEGG pathway care00052
Organism: Collimonas arenae (Prokaryotes > Bacteria > Betaproteobacteria > Collimonas)
Projected from a reference pathway through KEGG orthologs, so not all of it need apply to this organism.
Class: Metabolism > Carbohydrate metabolism

[Galactonate degradation, De Ley-Doudoroff pathway, galactonate => glycerate-3P (module M00552, complete in this genome)]
1) D-Galactonate => 2-Dehydro-3-deoxy-D-galactonate. D-Galactonate <=> 2-Dehydro-3-deoxy-D-galactonate + H2O (R03033, EC 4.2.1.6). Catalysed by galactonate dehydratase: LT85_4542, LT85_1436.
2) 2-Dehydro-3-deoxy-D-galactonate => 2-Dehydro-3-deoxy-6-phospho-D-galactonate. ATP + 2-Dehydro-3-deoxy-D-galactonate <=> ADP + 2-Dehydro-3-deoxy-6-phospho-D-galactonate (R03387, EC 2.7.1.58). Catalysed by 2-dehydro-3-deoxygalactonokinase: LT85_4540.
3) 2-Dehydro-3-deoxy-6-phospho-D-galactonate => D-Glyceraldehyde 3-phosphate. 2-Dehydro-3-deoxy-6-phospho-D-galactonate <=> Pyruvate + D-Glyceraldehyde 3-phosphate (R01064, EC 4.1.2.21). Catalysed by 2-dehydro-3-deoxyphosphogalactonate aldolase: LT85_4541.
4) D-Glyceraldehyde 3-phosphate => 3-Phospho-D-glyceroyl phosphate. D-Glyceraldehyde 3-phosphate + Orthophosphate + NAD+ <=> 3-Phospho-D-glyceroyl phosphate + NADH + H+ (R01061, EC 1.2.1.12). Catalysed by glyceraldehyde 3-phosphate dehydrogenase (phosphorylating): LT85_1248.
5) 3-Phospho-D-glyceroyl phosphate => 3-Phospho-D-glycerate. ATP + 3-Phospho-D-glycerate <=> ADP + 3-Phospho-D-glyceroyl phosphate (R01512, EC 2.7.2.3). Catalysed by phosphoglycerate kinase: LT85_4333.

[Galactose degradation, Leloir pathway, galactose => alpha-D-glucose-1P (module M00632, partly present)]
1) D-Galactose <=> alpha-D-Galactose (R10619, EC 5.1.3.3). Catalysed by aldose 1-epimerase: LT85_1348, LT85_0822.
2) alpha-D-Galactose => alpha-D-Galactose 1-phosphate. Reaction R01092. No gene is listed for this step.
3) alpha-D-Galactose 1-phosphate + UDP-glucose <=> UDP-alpha-D-galactose + D-Glucose 1-phosphate. Reaction R00955. No gene is listed for this step.
4) UDP-alpha-D-galactose <=> UDP-glucose. UDP-glucose <=> UDP-alpha-D-galactose (R00291, EC 5.1.3.2). Catalysed by UDP-glucose 4-epimerase: LT85_0921, LT85_0530.

[Further reactions]
* D-Tagatose 6-phosphate <=> D-Tagatose 1,6-bisphosphate. D-Tagatose 6-phosphate + ATP <=> D-Tagatose 1,6-bisphosphate + ADP (R03236, EC 2.7.1.11). Catalysed by ATP-dependent phosphofructokinase / diphosphate-dependent phosphofructokinase: LT85_2038.
* alpha-D-Glucose <=> alpha-D-Glucose 6-phosphate. ATP + alpha-D-Glucose <=> ADP + alpha-D-Glucose 6-phosphate (R01786, EC 2.7.1.2). Catalysed by glucokinase: LT85_3322.
* Galactan => D-Galactose. Galactan + H2O <=> D-Galactose + Galactan (R01105, EC 3.2.1.23). Catalysed by beta-galactosidase: LT85_1913.
* Sucrose => D-Glucose + D-Fructose. Sucrose + H2O <=> D-Fructose + D-Glucose (R00801, EC 3.2.1.20). Catalysed by alpha-glucosidase: LT85_0820.
* D-Glucose 1-phosphate <=> UDP-glucose. UTP + D-Glucose 1-phosphate <=> Diphosphate + UDP-glucose (R00289, EC 2.7.7.9). Catalysed by UTP--glucose-1-phosphate uridylyltransferase: LT85_3468.
* D-Glucose 1-phosphate <=> alpha-D-Glucose 6-phosphate (R00959, EC 5.4.2.2). Catalysed by phosphoglucomutase: LT85_3003; phosphomannomutase / phosphoglucomutase: LT85_2932, LT85_0901.

[Compounds on the reference map, across all species]
UDP-glucose; D-Glucose; UDP-alpha-D-galactose; D-Fructose 6-phosphate; Sucrose; D-Fructose; D-Glucose 1-phosphate; Glycerone phosphate; Glycerol; D-Glyceraldehyde 3-phosphate; D-Galactose; myo-Inositol; D-Mannose; Lactose; alpha-D-Glucose; alpha-D-Galactose 1-phosphate; Raffinose; D-Glyceraldehyde; alpha-D-Glucose 6-phosphate; D-Sorbitol; D-Tagatose; D-Galactonate; alpha-D-Galactose; D-Tagatose 6-phosphate; D-Galactose 6-phosphate; N-Acetyl-D-galactosamine; 2-Dehydro-3-deoxy-D-galactonate; alpha-D-Galactosyl-(1->3)-1D-myo-inositol; 2-Dehydro-3-deoxy-6-phospho-D-galactonate; Stachyose; Galactitol; D-Galactosamine; D-Galactono-1,5-lactone; D-Galactono-1,4-lactone; UDP-alpha-D-galactofuranose; D-Tagatose 1,6-bisphosphate; Lactose 6'-phosphate; Melibiitol; Epimelibiose; 3-beta-D-Galactosyl-sn-glycerol; Melibiose; D-Gal alpha 1->6D-Gal alpha 1->6D-Glucose; Galactan; Galactitol 1-phosphate; N-Acetyl-D-galactosamine 6-phosphate; D-Galactosamine 6-phosphate

[Modules complete in this genome]
* Galactonate degradation, De Ley-Doudoroff pathway, galactonate => glycerate-3P (M00552)

[Related pathways]
* Glycolysis / Gluconeogenesis; Pentose phosphate pathway; Pentose and glucuronate interconversions; Fructose and mannose metabolism; Amino sugar and nucleotide sugar metabolism
